# Protein biosynthesis > ribosome biogenesis > small ribosomal subunit (SSU) > SSU proteome > component RPS15

Organism: Ceratophyllum demersum
Source: MapMan bin assignment (PLAZA 5.0)

Genes assigned to this bin (4):
CDE06G0883, CDE06G1390, CDE07G0584, CDE08G1259

Identifier: 17.1.3.1.16
Parent bin: Protein biosynthesis > ribosome biogenesis > small ribosomal subunit (SSU) > SSU proteome
